Protoheme biosynthesis in Novosphingobium umbonatum

Class: Porphyrin-containing compound metabolism. Proteins placed by automatic annotation (unreviewed entries).

Sub-pathway: protoheme from protoporphyrin-IX
Step 1 of 1: protoporphyrin ferrochelatase (EC 4.98.1.1); coproporphyrin ferrochelatase (EC 4.99.1.9). Genes: hemH (EOE18_03420, A0A3S2YAA6)
  heme b + 2 H(+) = protoporphyrin IX + Fe(2+) [RHEA:22584]
  Fe-coproporphyrin III + 2 H(+) = coproporphyrin III + Fe(2+) [RHEA:49572]
